Polycomb repressive complex - Pogona vitticeps (central bearded dragon)
KEGG pathway pvt03083
Organism: Pogona vitticeps (central bearded dragon) (Eukaryotes > Animals > Reptiles > Squamata)
Projected from a reference pathway through KEGG orthologs, so not all of it need apply to this organism.
Class: Genetic Information Processing > Chromosome

[Genes]
  SKP1 (110079401): S-phase kinase-associated protein 1 [K03094]
  CSNK2B (110070679): casein kinase II subunit beta isoform X1 [K03115]
  MAX (110085640): protein max isoform X1 [K04453]
  EP300 (110076024): histone acetyltransferase p300 isoform X1 [K04498; EC 2.3.1.48]
  CREBBP (110089145): CREB-binding protein isoform X1 [K04498; EC 2.3.1.48]
  TFDP1 (110074146): transcription factor Dp-1 isoform X1 [K04683]
  HDAC1 (110082788): histone deacetylase 1 [K06067; EC 3.5.1.98]
  HDAC2 (110088770): histone deacetylase 2 isoform X1 [K06067; EC 3.5.1.98]
  UBE2D1 (110073704): ubiquitin-conjugating enzyme E2 D1 isoform X1 [K06689; EC 2.3.2.23]
  UBE2D2 (110077451): ubiquitin-conjugating enzyme E2 D2 isoform X1 [K06689; EC 2.3.2.23]
  UBE2D3 (110085334): ubiquitin-conjugating enzyme E2 D3 [K06689; EC 2.3.2.23]
  BAP1 (110084477): ubiquitin carboxyl-terminal hydrolase BAP1 isoform X1 [K08588; EC 3.4.19.12]
  110070305: transcriptional repressor protein YY1-like [K09201]
  E2F6 (110083695): transcription factor E2F6 [K09390]
  FOXK2 (110080431): forkhead box protein K2 [K09404]
  FOXK1 (110091552): forkhead box protein K1 [K09404]
  OGT (110080200): UDP-N-acetylglucosamine--peptide N-acetylglucosaminyltransferase 110 kDa subunit isoform X1 [K09667; EC 2.4.1.255]
  KDM2B (110083885): lysine-specific demethylase 2B isoform X1 [K10276; EC 1.14.11.27]
  KDM2A (110085628): lysine-specific demethylase 2A isoform X1 [K10276; EC 1.14.11.27]
  RNF2 (110079766): E3 ubiquitin-protein ligase RING2 [K10695; EC 2.3.2.27]
  RING1 (110091137): E3 ubiquitin-protein ligase RING1 [K10695; EC 2.3.2.27]
  RBBP4 (110082778): histone-binding protein RBBP4 isoform X1 [K10752]
  EZH2 (110088673): histone-lysine N-methyltransferase EZH2 isoform X1 [K11430; EC 2.1.1.356]
  CBX2 (110091260): chromobox protein homolog 2-like [K11451]
  CBX4 (110091252): E3 SUMO-protein ligase CBX4 [K11452; EC 2.3.2.-]
  CBX6 (110075934): chromobox protein homolog 6 isoform X1 [K11453]
  CBX7 (110075918): chromobox protein homolog 7 isoform X1 [K11454]
  CBX8 (110090187): chromobox protein homolog 8 [K11455]
  PHC1 (110090843): polyhomeotic-like protein 1 isoform X1 [K11456]
  PHC2 (110072634): polyhomeotic-like protein 2 isoform X1 [K11457]
  PHC3 (110079045): polyhomeotic-like protein 3 isoform X1 [K11458]
  BMI1 (110083403): polycomb complex protein BMI-1 [K11459]
  PCGF2 (110090741): polycomb group RING finger protein 2 [K11460]
  SCMH1 (110089995): polycomb protein SCMH1 isoform X1 [K11461]
  EED (110087612): polycomb protein EED [K11462]
  SUZ12 (110073942): polycomb protein SUZ12 isoform X1 [K11463]
  SCML2 (110076729): sex comb on midleg-like protein 2 isoform X1 [K11465]
  PHF1 (110091027): PHD finger protein 1 [K11467]
  YAF2 (110082133): YY1-associated factor 2 [K11468]
  RYBP (110077702): RING1 and YY1-binding protein [K11469]
  PCGF6 (110076652): polycomb group RING finger protein 6 [K11470]
  ASXL3 (110077656): LOW QUALITY PROTEIN: putative Polycomb group protein ASXL3 [K11471]
  ASXL1 (110086736): putative Polycomb group protein ASXL1 isoform X1 [K11471]
  ASXL2 (110086988): putative Polycomb group protein ASXL2 [K11471]
  JARID2 (110081681): protein Jumonji isoform X1 [K11478]
  110084733: aurora kinase C-like [K11479; EC 2.7.11.1]
  110088261: aurora kinase B-B-like [K11479; EC 2.7.11.1]
  MTF2 (110076496): metal-response element-binding transcription factor 2 isoform X1 [K11485]
  110071248: PHD finger protein 19-like [K11486]
  PHF19 (110087443): uncharacterized protein LOC110087443 [K11486]
  PCGF1 (110079823): polycomb group RING finger protein 1 [K11487]
  PCGF3 (110086258): polycomb group RING finger protein 3 [K11488]
  PCGF5 (110084123): polycomb group RING finger protein 5 isoform X1 [K11489]
  CBX3 (110072407): chromobox protein homolog 3 isoform X1 [K11586]
  DCAF7 (110080288): DDB1- and CUL4-associated factor 7 [K11805]
  USP7 (110090438): ubiquitin carboxyl-terminal hydrolase 7 [K11838; EC 3.4.19.12]
  USP45 (110072659): ubiquitin carboxyl-terminal hydrolase 45 isoform X1 [K11844; EC 3.4.19.12]
  USP16 (110080376): ubiquitin carboxyl-terminal hydrolase 16 isoform X1 [K11844; EC 3.4.19.12]
  TEX10 (110085763): pre-rRNA-processing protein IPI1 [K14827]
  WDR5 (110089297): WD repeat-containing protein 5 [K14963]
  HCFC1 (110078677): host cell factor 1 isoform X1 [K14966]
  EZH1 (110080273): histone-lysine N-methyltransferase EZH1 [K17451; EC 2.1.1.356]
  AEBP2 (110084673): zinc finger protein AEBP2 isoform X1 [K17452]
  AUTS2 (110083280): autism susceptibility gene 2 protein [K23214]
  BCOR (110074047): BCL-6 corepressor isoform X1 [K23215]
  MBD5 (110074927): methyl-CpG-binding domain protein 5 isoform X1 [K23219]
  MGA (110079004): MAX gene-associated protein [K23399]
  BCORL1 (110084927): BCL-6 corepressor-like protein 1 isoform X1 [K26199]
  FBRS (110090077): probable fibrosin-1 isoform X1 [K26253]
  FBRSL1 (110087928): autism susceptibility gene 2 protein-like [K26254]
  EPOP (110074906): elongin BC and Polycomb repressive complex 2-associated protein [K26259]
  LCOR (110077621): ligand-dependent corepressor isoform X1 [K26260]
  SFMBT2 (110070473): scm-like with four MBT domains protein 2 isoform X1 [K26269]
  SFMBT1 (110080627): scm-like with four MBT domains protein 1 [K26269]
  MBD6 (110070803): LOW QUALITY PROTEIN: methyl-CpG-binding domain protein 6 [K26585]
